# Caprolactam degradation - Dickeya dadantii 3937
KEGG pathway ddd00930
Organism: Dickeya dadantii 3937 (Prokaryotes > Bacteria > Enterobacteria > Dickeya)
Genes are placed on KEGG's reference pathway by orthology. The organism may not use every step.
Class: Metabolism > Xenobiotics biodegradation and metabolism

## Reactions
  5-Carboxy-2-pentenoyl-CoA => (3S)-3-Hydroxyadipyl-CoA. 5-Carboxy-2-pentenoyl-CoA + H2O <=> (3S)-3-Hydroxyadipyl-CoA (R06942, EC 4.2.1.17). Catalysed by 3-hydroxyacyl-CoA dehydrogenase / enoyl-CoA hydratase / 3-hydroxybutyryl-CoA epimerase: yfcX (Dda3937_00489); 3-hydroxyacyl-CoA dehydrogenase / enoyl-CoA hydratase / 3-hydroxybutyryl-CoA epimerase / enoyl-CoA isomerase: fadB (Dda3937_02077).
  (3S)-3-Hydroxyadipyl-CoA => 3-Oxoadipyl-CoA. (3S)-3-Hydroxyadipyl-CoA + NAD+ <=> 3-Oxoadipyl-CoA + NADH + H+ (R06941, EC 1.1.1.35). Catalysed by 3-hydroxyacyl-CoA dehydrogenase / enoyl-CoA hydratase / 3-hydroxybutyryl-CoA epimerase: yfcX; 3-hydroxyacyl-CoA dehydrogenase / enoyl-CoA hydratase / 3-hydroxybutyryl-CoA epimerase / enoyl-CoA isomerase: fadB.
